# Phosphonate and phosphinate metabolism - Akkermansia muciniphila
KEGG pathway amu00440
Organism: Akkermansia muciniphila (Prokaryotes > Bacteria > Verrucomicrobiota > Akkermansia)
Projected from a reference pathway through KEGG orthologs, so not all of it need apply to this organism.
Class: Metabolism > Metabolism of other amino acids

[Reactions]
* alpha-D-Ribose 1,2-cyclic phosphate 5-phosphate => D-Ribose 1,5-bisphosphate. alpha-D-Ribose 1,2-cyclic phosphate 5-phosphate + H2O <=> D-Ribose 1,5-bisphosphate (R10205, EC 3.1.4.55). Catalysed by phosphoribosyl 1,2-cyclic phosphate phosphodiesterase: Amuc_0878.
